Organism: Streptomyces puniciscabiei. Proteins placed by automatic annotation (unreviewed entries).

Sub-pathway: (S)-allantoin from urate
Step 1 of 3: factor independent urate hydroxylase (EC 1.7.3.3). Genes: FB563_0581 (A0A542U9A8)
  urate + O2 + H2O = 5-hydroxyisourate + H2O2 [RHEA:21368]

Pathway: urate degradation (purine metabolism) in Streptomyces puniciscabiei.
